Reactions with no subsystem in Bartonella clarridgeiae 73
Subsystem of EMBL GEMs Bartonella clarridgeiae 73, a genome-scale metabolic model of Bartonella clarridgeiae 73. It holds 8 reactions and 5 genes.

1. Glutaredoxin reductase, EC 1.8.4.2
   Glutaredoxin (oxidized) + 2 Reduced glutathione → Glutaredoxin (reduced) + Oxidized glutathione  (cytosol)
   Genes: WP_013545009.1 or WP_013545361.1

2. SCYSSL
   2 Reduced glutathione + S-Sulfo-L-cysteine ⇌ L-Cysteine + Oxidized glutathione + H+ + Sulfite  (cytosol)

3. Biomass reaction
   0.000215957 10-Formyltetrahydrofolate + 0.497466 L-Alanine + 0.000215957 S-Adenosyl-L-methionine + 0.286451 L-Arginine + 0.233442 L-Asparagine + 0.233442 L-Aspartate + 52.4155 ATP + 0.00504062 Calcium + 0.00504062 Chloride + 0.000557809 CoA + 9.68419e-05 Co2+ + 0.129292 CTP + 0.000686609 Cu2+ + 0.0886878 L-Cysteine + 0.0253397 DATP + 0.0261638 DCTP + 0.0261638 DGTP + 0.0253397 DTTP + 0.000215957 FAD + 0.00650293 Fe2+ + 0.00756142 Fe3+ + 0.254849 L-Glutamine + 0.254849 L-Glutamate + 0.59329 Glycine + 0.208303 GTP + 47.0666 H2O + 0.0917461 L-Histidine + 0.281354 L-Isoleucine + 0.189029 Potassium + 0.436303 L-Leucine + 0.332324 L-Lysine + 0.148832 L-Methionine + 0.00840103 Magnesium + 0.000215957 5,10-Methylenetetrahydrofolate + 0.000669178 Mn2+ + 9.68419e-05 Menaquinol 8 + 0.00177318 NAD+ + 0.000432883 NADP+ + 0.179414 L-Phenylalanine + 0.214074 L-Proline + 0.000215957 Pyridoxal 5'-phosphate + 0.000215957 Riboflavin + 0.208977 L-Serine + 0.004201 Sulfate + 0.000215957 5,6,7,8-Tetrahydrofolate + 0.000215957 Thiamine diphosphate + 0.245675 L-Threonine + 0.0550478 L-Tryptophan + 0.133541 L-Tyrosine + 0.0968419 Undecaprenyl-diphospho-N-acetylmuramoyl-(N-acetylglucosamine)-L-ala-D-glu-meso-2,6-diaminopimeloyl-D-ala-D-ala + 0.139553 UTP + 0.409798 L-Valine + 0.000330231 Zinc → 52.2462 ADP + 52.2462 H+ + 52.242 Phosphate + 0.749462 Diphosphate  (cytosol)

4. Sulfite reductase (ferredoxin dependent)
   8 H+ + Sulfite + 3 Ferredoxin (reduced form 4:2) → 3 H2O + Hydrogen sulfide + 3 Ferredoxin (oxidized form 4:2)  (cytosol)

5. Carboxylic acid dissociation
   H+ + Bicarbonate ⇌ Carbonic acid  (cytosol)

6. IMP cyclohydrolase, EC 3.5.4.10
   5-Formamido-1-(5-phospho-D-ribosyl)imidazole-4-carboxamide → H2O + IMP  (cytosol)
   Genes: WP_013545601.1

7. Acetohydroxy acid isomeroreductase, EC 1.1.1.86
   (S)-2-Acetolactate + H+ + NADPH → (R)-2,3-Dihydroxy-3-methylbutanoate + NADP+  (cytosol)
   Genes: WP_013544924.1

8. Phosphoglycerate kinase
   3-Phospho-D-glyceroyl phosphate + ADP ⇌ 3-Phospho-D-glycerate + ATP  (cytosol)
   Genes: WP_026501149.1

Genes: WP_013545009.1, WP_013545361.1, WP_013545601.1, WP_013544924.1, WP_026501149.1